Urea degradation in Arthrobacter glacialis

Class: Nitrogen metabolism. Proteins placed by automatic annotation (unreviewed entries).

Sub-pathway: CO(2) and NH(3) from urea (urease route)
Step 1 of 1: urease (EC 3.5.1.5). Genes: ureC (CVS27_14440, A0A2S3ZTM8), ureA (CVS27_14450, A0A2S3ZTN4), ureB (CVS27_14445, A0A2S3ZU22)
  urea + 2 H2O + H(+) = hydrogencarbonate + 2 NH4(+) [RHEA:20557]
